Pyrimidine degradation in Nitrospirillum amazonense CBAmc

Genome GCF_000730165.1 (Alphaproteobacteria); 6 of 7 orthologous groups present.

- SsuD, Pyrimidine monooxygenase RutA (COG2141; EC 1.14.99.46): Y958_RS04485 (WP_088872473.1, 445 aa), Y958_RS05190 (WP_004273835.1, 369 aa), Y958_RS09275 (WP_088871763.1, 334 aa), Y958_RS11935 (WP_211098492.1, 453 aa), Y958_RS18760 (WP_088873472.1, 371 aa), Y958_RS23495 (WP_088874383.1, 369 aa), Y958_RS25190 (WP_211098779.1, 346 aa), Y958_RS25765 (WP_088874743.1, 404 aa), Y958_RS29025 (WP_088875411.1, 396 aa)
  (1) uracil + FMNH2 + NADH + O2 = (Z)-3-ureidoacrylate + FMN + NAD(+) + H2O + H(+). (2) thymine + FMNH2 + NADH + O2 = (Z)-2-methylureidoacrylate + FMN + NAD(+) + H2O + H(+)
- PncA, Ureidoacrylate amidohydrolase (COG1335; EC 3.5.1.110): Y958_RS11920 (WP_088872156.1, 189 aa), Y958_RS13195 (WP_244909300.1, 183 aa), Y958_RS16690 (WP_088873142.1, 219 aa), Y958_RS18180 (WP_088873373.1, 186 aa), Y958_RS18655 (WP_211098612.1, 197 aa), Y958_RS23505 (WP_088874385.1, 238 aa), Y958_RS28665 (WP_088875350.1, 181 aa), Y958_RS29050 (WP_088875416.1, 187 aa), Y958_RS30700 (WP_088875680.1, 227 aa), Y958_RS31105 (WP_040843325.1, 217 aa)
  (1) (Z)-3-ureidoacrylate + H2O + H(+) = (Z)-3-aminoacrylate + NH4(+) + CO2. (2) (Z)-2-methylureidoacrylate + H2O + H(+) = (Z)-2-methylaminoacrylate + NH4(+) + CO2
- RidA, Enamine deaminase RidA (COG0251; EC 3.5.99.10): Y958_RS08320 (WP_004272210.1, 130 aa), Y958_RS15270 (WP_088872909.1, 140 aa), Y958_RS16665 (WP_088873137.1, 155 aa), Y958_RS16775 (WP_088873155.1, 152 aa), Y958_RS21540 (WP_244411194.1, 188 aa), Y958_RS24695 (WP_088874569.1, 166 aa), Y958_RS25690 (WP_211098717.1, 167 aa), Y958_RS26375 (WP_244909613.1, 114 aa), Y958_RS26435 (WP_088875256.1, 138 aa), Y958_RS29800 (WP_088875540.1, 115 aa)
  (1) 2-iminobutanoate + H2O = 2-oxobutanoate + NH4(+). (2) 2-iminopropanoate + H2O = pyruvate + NH4(+)
- NfnB, Malonic semialdehyde reductase (COG0778; EC 1.1.1.298): Y958_RS00105 (WP_088870417.1, 196 aa), Y958_RS18350 (WP_088873404.1, 294 aa), Y958_RS23530 (WP_088874390.1, 198 aa), Y958_RS26895 (WP_088874928.1, 188 aa), Y958_RS27805 (WP_088875068.1, 217 aa)
  3-hydroxypropanoate + NADP(+) = 3-oxopropanoate + NADPH + H(+)
- YdfG, 3-hydroxy acid dehydrogenase (COG4221; 1.1.1.298;EC 1.1.1.381): Y958_RS01470 (WP_088870621.1, 272 aa), Y958_RS04495 (WP_088871056.1, 278 aa), Y958_RS07740 (WP_088871544.1, 259 aa), Y958_RS11780 (WP_088872135.1, 302 aa), Y958_RS21465 (WP_211098640.1, 298 aa), Y958_RS28215 (WP_088875298.1, 278 aa), Y958_RS28915 (WP_088875391.1, 241 aa)
  3-hydroxypropanoate + NADP(+) = 3-oxopropanoate + NADPH + H(+); L-allo-threonine + NADP(+) = aminoacetone + CO2 + NADPH
- RutF, NADH-flavin reductase (COG1853; EC 1.5.1.42): Y958_RS01500 (WP_088870627.1, 184 aa), Y958_RS15165 (WP_004271708.1, 209 aa), Y958_RS15305 (WP_040843189.1, 172 aa), Y958_RS19360 (WP_211098624.1, 74 aa), Y958_RS19370 (WP_211098625.1, 190 aa), Y958_RS22980 (WP_088875182.1, 180 aa), Y958_RS24755 (WP_088874581.1, 209 aa), Y958_RS24760 (WP_088874582.1, 170 aa), Y958_RS29040 (WP_088875414.1, 177 aa)
  FMNH2 + NAD(+) = FMN + NADH + 2 H(+)
Not found in this genome: UraA (COG2233)
